Organism: Oryza sativa Kitaake
Source: MapMan bin assignment (PLAZA 5.0)

Genes assigned to this bin (4):
OsKitaake03g212200, OsKitaake07g228300, OsKitaake09g114600, OsKitaake11g137700

MapMan bin: External stimuli response > gravity > sensing and signalling > signalling protein factor (LAZY)
Identifier: 26.3.1.2
Parent bin: External stimuli response > gravity > sensing and signalling
